Pathway: Viral myocarditis - Oryx dammah (scimitar-horned oryx)
KEGG pathway oda05416
Organism: Oryx dammah (scimitar-horned oryx) (Eukaryotes > Animals > Mammals > Artiodactyla)
Derived from the reference map by orthology, which does not show that the pathway is active here.
Class: Human Diseases > Cardiovascular disease

[Interactions and regulation (reference wiring, genes placed by orthology)]
Key: -> activation, -| inhibition, => induced expression, =| repressed expression, --- binding, -+- dissociation, ..> indirect effect, -/- lost interaction, ... state change.
LAMA2/LAMA1 --- DAG1
DAG1 --- DAG1
DAG1 --- DMD (missing interaction)
DAG1 --- the complex of SGCD + SGCG/SGCZ + SGCB + SGCA/SGCE
DMD --- ACTB/ACTG1/120873725 [ACTB_G1] (missing interaction)
CD55 -> FYN; ABL1/ABL2 (indirect effect)
FYN -> CAV1 (phosphorylation)
ABL1/ABL2 -> RAC1 group (RAC1, RAC3, 120858556 [RAC2], 120861180 [RAC2])
SSPN --- the complex of SGCD + SGCG/SGCZ + SGCB + SGCA/SGCE
CAV3 --- NOS1
NOS1 --- the complex of SNTA1/SNTB2/SNTB1 + DTNA + DMD
CD40LG -> CD40
CD80/CD86 -> CD28
ICAM1 -> ITGAL/ITGB2
CASP8 -> BID
BID -> 120853102 [CYC] group (120853102 [CYC], 120868878 [CYC], 120869738 [CYC], 120879858 [CYC], 120881956 [CYC]) (indirect effect)
120853102 [CYC] group -> CASP9
CASP9 -> CASP3

[Genes]
CASP3 (120865721): caspase-3 [K02187; EC 3.4.22.56]
CD40 (120869122): tumor necrosis factor receptor superfamily member 5 [K03160]
CD40LG (120882294): tumor necrosis factor ligand superfamily member 5 [K03161]
EIF4G3 (120855007): translation initiation factor 4G [K03260]
EIF4G1 (120872029): translation initiation factor 4G [K03260]
EIF4G2 (120876455): translation initiation factor 4G [K03260]
CD55 (120879924): complement decay-accelerating factor isoform X1 [K04006]
RAC1 (120856144): ras-related C3 botulinum toxin substrate 1 [K04392]
CASP8 (120854621): caspase-8 isoform X1 [K04398; EC 3.4.22.61]
CASP9 (120880582): caspase 9 [K04399; EC 3.4.22.62]
CCND1 (120874144): G1/S-specific cyclin-D1 [K04503]
BID (120857832): BH3 interacting domain death agonist [K04726]
CD80 (120871276): T-lymphocyte activation antigen CD80 [K05412]
CD86 (120870982): T-lymphocyte activation antigen CD86 isoform X1 [K05413]
LAMA2 (120862771): laminin, alpha 1/2 [K05637]
LAMA1 (120881081): laminin, alpha 1/2 [K05637]
ACTB (120856263): actin, cytoplasmic 1 [K05692]
ACTG1 (120866873): actin, cytoplasmic 2 [K05692]
120873725: actin, cytoplasmic 1-like [K05692]
FYN (120862488): tyrosine-protein kinase Fyn isoform X1 [K05703; EC 2.7.10.2]
ITGAL (120876507): integrin alpha-L isoform X1 [K05718]
DAG1 (120868224): dystroglycan 1 [K06265]
CAV1 (120878211): caveolin-1 isoform X1 [K06278]
ITGB2 (120881345): integrin beta-2 [K06464]
CD28 (120854591): T-cell-specific surface glycoprotein CD28 [K06470]
ICAM1 (120863981): intercellular adhesion molecule 1 [K06490]
ABL1 (120852101): tyrosine-protein kinase ABL1 isoform X1 [K06619; EC 2.7.10.2]
120859564: BOLA class I histocompatibility antigen, alpha chain BL3-7-like [K06751]
120860566: BOLA class I histocompatibility antigen, alpha chain BL3-7-like [K06751]
120864527: H-2 class I histocompatibility antigen, Q10 alpha chain-like [K06751]
120870505: BOLA class I histocompatibility antigen, alpha chain BL3-7-like isoform X1 [K06751]
120870511: BOLA class I histocompatibility antigen, alpha chain BL3-7-like isoform X1 [K06751]
120870513: BOLA class I histocompatibility antigen, alpha chain BL3-7-like isoform X1 [K06751]
120859624: BOLA class I histocompatibility antigen, alpha chain BL3-7-like [K06752]
120860003: BOLA class I histocompatibility antigen, alpha chain BL3-7-like [K06752]
120860570: SLA class II histocompatibility antigen, DQ haplotype D alpha chain-like [K06752]
120869766: DLA class II histocompatibility antigen, DR-1 beta chain-like [K06752]
120869857: HLA class II histocompatibility antigen, DM alpha chain [K06752]
120869858: HLA class II histocompatibility antigen, DO alpha chain-like [K06752]
120869859: HLA class II histocompatibility antigen, DM beta chain [K06752]
120869865: HLA class II histocompatibility antigen, DO beta chain isoform X1 [K06752]
120869866: rano class II histocompatibility antigen, A beta chain-like [K06752]
120869867: SLA class II histocompatibility antigen, DQ haplotype D alpha chain-like [K06752]
120869868: DLA class II histocompatibility antigen, DR-1 beta chain-like [K06752]
120870613: mamu class II histocompatibility antigen, DR alpha chain [K06752]
120870614: DLA class II histocompatibility antigen, DR-1 beta chain-like [K06752]
120870615: DLA class II histocompatibility antigen, DR-1 beta chain-like [K06752]
120870618: boLa class II histocompatibility antigen, DQB*0101 beta chain isoform X1 [K06752]
120870619: SLA class II histocompatibility antigen, DQ haplotype D alpha chain-like [K06752]
120870620: HLA class II histocompatibility antigen, DQ alpha 2 chain-like [K06752]
120870621: boLa class II histocompatibility antigen, DQB*0101 beta chain-like [K06752]
CXADR (120853495): coxsackievirus and adenovirus receptor [K06788]
PRF1 (120865337): perforin-1 [K07818]
120858556: ras-related C3 botulinum toxin substrate 2 [K07860]
120861180: ras-related C3 botulinum toxin substrate 2 [K07860]
RAC3 (120866883): ras-related C3 botulinum toxin substrate 3 isoform X1 [K07861]
120853102: cytochrome c [K08738]
120868878: cytochrome c-like [K08738]
120869738: cytochrome c [K08738]
120879858: cytochrome c-like [K08738]
120881956: cytochrome c-like [K08738]
ABL2 (120880521): tyrosine-protein kinase ABL2 isoform X1 [K08887; EC 2.7.10.2]
DMD (120882358): dystrophin isoform X1 [K10366]
SGCD (120864395): delta-sarcoglycan [K12563]
SGCG (120882956): gamma-sarcoglycan [K12564]
SGCA (120867336): alpha-sarcoglycan [K12565]
SGCB (120862111): beta-sarcoglycan [K12566]
CAV3 (120867683): caveolin-3 [K12959]
NOS1 (120871573): nitric oxide synthase, brain [K13240; EC 1.14.13.39]
MYH6 (120853438): myosin-6 isoform X1 [K17751]
120853439: myosin-7 [K17751]
SSPN (120858497): sarcospan [K22194]
SNTA1 (120868708): alpha-syntrophin [K24063]
SNTB2 (120872720): beta-syntrophin [K24064]
SNTB1 (120878889): beta-syntrophin [K24064]
DTNA (120881189): dystrobrevin alpha [K26998]
SGCE (120877961): epsilon-sarcoglycan [K27061]
SGCZ (120865792): zeta-sarcoglycan [K27062]
